Glycine biosynthesis in Massilia cavernae

Class: Amino-acid biosynthesis. Proteins placed by automatic annotation (unreviewed entries).

Sub-pathway: glycine from L-serine
Step 1 of 1: glycine hydroxymethyltransferase (EC 2.1.2.1). Genes: glyA (D3872_05525, A0A418Y5X8)
  (6R)-5,10-methylene-5,6,7,8-tetrahydrofolate + glycine + H2O = (6S)-5,6,7,8-tetrahydrofolate + L-serine [RHEA:15481]
